EMBL GEMs Gordonia effusa NBRC 100432: Nucleotide Salvage Pathway
Organism: Gordonia effusa NBRC 100432
77 reactions and 50 genes.
The model file names no subsystems; reactions are grouped by the subsystem or pathway that their identifiers have in BiGG, VMH, KEGG or MetaCyc, so a group may be only a fragment of its pathway.

reaction | equation | compartment | EC | gene rule | PMID
ADA: Adenosine deaminase | Adenosine + H+ + H2O → Inosine + Ammonium | cytosol | 3.5.4.4 | WP_040524954.1 | -
INSH: Inosine hydrolase | H2O + Inosine → Hypoxanthine + D-Ribose | cytosol | 3.2.2.8 | WP_007319923.1 | -
HXAND: Hypoxanthine dehydrogenase | H2O + Hypoxanthine + NAD+ → H+ + NADH + Xanthine | cytosol | 1.17.1.4 | WP_007319201.1 | -
PUNP7: Purine-nucleoside phosphorylase (Xanthosine) | Phosphate + Xanthosine ⇌ Alpha-D-Ribose 1-phosphate + Xanthine | cytosol | 2.4.2.1 | WP_007317970.1 | -
PUNP1: Purine-nucleoside phosphorylase (Adenosine) | Adenosine + Phosphate ⇌ Adenine + Alpha-D-Ribose 1-phosphate | cytosol | 2.4.2.1 | WP_007317970.1 | -
ADPT: Adenine phosphoribosyltransferase | Adenine + 5-Phospho-alpha-D-ribose 1-diphosphate → AMP + Diphosphate | cytosol | 2.4.2.8 | WP_007317598.1 | -
PUNP2: Purine-nucleoside phosphorylase (Deoxyadenosine) | Deoxyadenosine + Phosphate ⇌ 2-Deoxy-D-ribose 1-phosphate + Adenine | cytosol | 2.4.2.1 | WP_007317970.1 | -
PUNP4: Purine-nucleoside phosphorylase (Deoxyguanosine) | Deoxyguanosine + Phosphate ⇌ 2-Deoxy-D-ribose 1-phosphate + Guanine | cytosol | 2.4.2.4 | WP_007317970.1 | -
PUNP6: Purine-nucleoside phosphorylase (Deoxyinosine) | Deoxyinosine + Phosphate ⇌ 2-Deoxy-D-ribose 1-phosphate + Hypoxanthine | cytosol | 2.4.2.4 | WP_007317970.1 | -
TMDPP: Thymidine phosphorylase | Phosphate + Thymidine ⇌ 2-Deoxy-D-ribose 1-phosphate + Thymine | cytosol | 2.4.2.4 | WP_007317951.1 | -
HXPRT: Hypoxanthine phosphoribosyltransferase (Hypoxanthine) | Hypoxanthine + 5-Phospho-alpha-D-ribose 1-diphosphate → IMP + Diphosphate | cytosol | 2.4.2.8 | WP_040525142.1 | -
PUNP5: Purine-nucleoside phosphorylase (Inosine) | Inosine + Phosphate ⇌ Hypoxanthine + Alpha-D-Ribose 1-phosphate | cytosol | 2.4.2.15 | WP_007317970.1 | -
PUNP3: Purine-nucleoside phosphorylase (Guanosine) | Guanosine + Phosphate ⇌ Guanine + Alpha-D-Ribose 1-phosphate | cytosol | 2.4.2.15 | WP_007317970.1 | -
GUAD: Guanine deaminase | Guanine + H+ + H2O → Ammonium + Xanthine | cytosol | 3.5.4.3 | WP_007319198.1 | -
XAND: Xanthine dehydrogenase | H2O + NAD+ + Xanthine → H+ + NADH + Urate | cytosol | 1.17.1.4 | WP_007316650.1 or WP_007319201.1 | -
PYNP2r: Pyrimidine-nucleoside phosphorylase (uracil) | Phosphate + Uridine ⇌ Alpha-D-Ribose 1-phosphate + Uracil | cytosol | 2.4.2.3 | - | -
UPPRT: Uracil phosphoribosyltransferase | 5-Phospho-alpha-D-ribose 1-diphosphate + Uracil → Diphosphate + UMP | cytosol | 2.4.2.9 | WP_007317565.1 or WP_007317963.1 | -
NTD2: 5'-nucleotidase (UMP) | H2O + UMP → Phosphate + Uridine | cytosol | 3.1.3.5 | - | -
URIK1: Uridine kinase  ATPUridine | ATP + Uridine → ADP + H+ + UMP | cytosol | 2.7.1.48 | WP_040525040.1 | -
UMPK: UMP kinase | ATP + UMP ⇌ ADP + UDP | cytosol | 2.7.4.4 | WP_007317874.1 or WP_007319421.1 | -
URIK2: Uridine kinase (GTP:Uridine) | GTP + Uridine → GDP + H+ + UMP | cytosol | 2.7.1.48 | WP_040525040.1 | -
ADK1: Adenylate kinase | AMP + ATP ⇌ 2 ADP | cytosol | 2.7.4.3 | WP_007319225.1 | -
ADK3: Adentylate kinase (GTP) | AMP + GTP ⇌ ADP + GDP | cytosol | 2.7.4.4 | WP_007319225.1 | -
ADNCYC: Adenylate cyclase | ATP → CAMP + Diphosphate | cytosol | 4.6.1.1 | WP_007316315.1 or WP_007317805.1 or WP_007318514.1 or WP_040525471.1 | -
PDE1: 3',5'-cyclic-nucleotide phosphodiesterase | CAMP + H2O → AMP + H+ | cytosol | 3.1.4.53 | WP_007318176.1 | -
ADNK1: Adenosine kinase | Adenosine + ATP → ADP + AMP + H+ | cytosol | 2.7.1.74 | WP_040524212.1 | -
ADPRDP: ADPribose diphosphatase | ADPribose + H2O → AMP + 2 H+ + Alpha-D-Ribose 5-phosphate | cytosol | 3.6.1.13 | WP_007318301.1 or WP_007318406.1 or WP_007319427.1 or WP_083837229.1 or WP_083837310.1 | -
AP4AS: Ap4A synthetase | 2 ATP + H+ → P1,P4-Bis(5'-adenosyl) tetraphosphate + Diphosphate | cytosol | 2.7.7 | WP_007317493.1 | -
AP4AH: Ap4A hydrolase | P1,P4-Bis(5'-adenosyl) tetraphosphate + H2O → 2 ADP + 2 H+ | cytosol | 3.6.1.41 | WP_007317618.1 or WP_007319333.1 | -
ATPHs: ATP amine hydrolysis (spontaneous) | ATP + H+ + H2O → ITP + Ammonium | cytosol | 3.5.4.18 | none (spontaneous) | -
ADK4: Adentylate kinase (ITP) | AMP + ITP ⇌ ADP + IDP | cytosol | - | WP_007319225.1 | -
NTP10: Nucleoside-triphosphatase (ITP) | H2O + ITP → H+ + IDP + Phosphate | cytosol | 3.6.1.5 | WP_007315838.1 | -
NTPP9: Nucleoside triphosphate pyrophosphorylase (itp) | H2O + ITP → H+ + IMP + Diphosphate | cytosol | 3.6.1.8 | WP_007319979.1 | -
CSND: Cytosine deaminase | Cytosine + H+ + H2O → Ammonium + Uracil | cytosol | 3.5.4.1 | WP_040525586.1 | -
CYTD: Cytidine deaminase | Cytidine + H+ + H2O → Ammonium + Uridine | cytosol | 3.5.4.5 | WP_007317950.1 | -
CYTDK2: Cytidine kinase (GTP) | Cytidine + GTP → CMP + GDP + H+ | cytosol | 2.7.1.48 | WP_040525040.1 | -
CYTK1: Cytidylate kinase (CMP) | ATP + CMP ⇌ ADP + CDP | cytosol | 2.7.4.25 | WP_007319421.1 | -
NDPK3: Nucleoside-diphosphate kinase (ATP:CDP) | ATP + CDP ⇌ ADP + CTP | cytosol | 2.7.4.6 | WP_083837270.1 | -
NTP5: Nucleoside-triphosphatase (CTP) | CTP + H2O → CDP + H+ + Phosphate | cytosol | 3.6.1.5 | WP_007315838.1 | -
RNDR3: Ribonucleoside-diphosphate reductase (CDP) | CDP + Reduced thioredoxin → DCDP + H2O + Oxidized thioredoxin | cytosol | 1.17.4.1 | WP_007316604.1 or (WP_007320175.1 and WP_007320179.1) | -
CYTK2: Cytidylate kinase (dCMP) | ATP + DCMP ⇌ ADP + DCDP | cytosol | 2.7.4.25 | WP_007319421.1 | -
NDPK7: Nucleoside-diphosphate kinase (ATP:dCDP) | ATP + DCDP ⇌ ADP + DCTP | cytosol | 2.7.4.6 | WP_083837270.1 | -
DCTPD: DCTP deaminase | DCTP + H+ + H2O → DUTP + Ammonium | cytosol | 3.5.4.13 | WP_007316415.1 | -
DUTPDP: DUTP diphosphatase | DUTP + H2O → DUMP + H+ + Diphosphate | cytosol | 3.6.1.23 | WP_007317256.1 or WP_007319731.1 | -
TMDS: Thymidylate synthase | DUMP + 5,10-Methylenetetrahydrofolate → 7,8-Dihydrofolate + DTMP | cytosol | 2.1.1.45 | WP_007316881.1 or WP_007318433.1 or WP_050949901.1 | -
DTMPK: DTMP kinase | ATP + DTMP ⇌ ADP + DTDP | cytosol | 2.7.4.9 | WP_007315852.1 | -
NDPK4: Nucleoside-diphosphate kinase (ATP:dTDP) | ATP + DTDP ⇌ ADP + DTTP | cytosol | 2.7.4.6 | WP_083837270.1 | -
NTPP7: Nucleoside triphosphate pyrophosphorylase (dttp) | DTTP + H2O → DTMP + H+ + Diphosphate | cytosol | 3.6.1.19 | WP_007319731.1 | -
NDPK6: Nucleoside-diphosphate kinase (ATP:dUDP) | ATP + DUDP ⇌ ADP + DUTP | cytosol | 2.7.4.6 | WP_083837270.1 | -
NTPP3: Nucleoside triphosphate pyrophosphorylase (dctp) | DCTP + H2O → DCMP + H+ + Diphosphate | cytosol | 3.6.1.65 | WP_007318286.1 or WP_007319731.1 | -
NTPP4: Nucleoside triphosphate pyrophosphorylase (ctp) | CTP + H2O → CMP + H+ + Diphosphate | cytosol | 3.6.1.8 | WP_007318286.1 or WP_007319731.1 | -
DADA: Deoxyadenosine deaminase | Deoxyadenosine + H+ + H2O → Deoxyinosine + Ammonium | cytosol | 3.5.4.4 | - | -
GTPH1: GTP diphosphohydrolase | GTP + 2 H2O → GMP + 2 H+ + 2 Phosphate | cytosol | 3.6.1.5 | WP_007317597.1 | -
GK1: Guanylate kinase (GMP:ATP) | ATP + GMP ⇌ ADP + GDP | cytosol | 2.7.4.8 | WP_083837275.1 | -
GTPHs: GTP amine hydrolysis (spontaneous) | GTP + H+ + H2O → Ammonium + XTP | cytosol | - | none (spontaneous) | -
NTPP11: Nucleoside triphosphate pyrophosphorylase (xtp) | H2O + XTP → H+ + Diphosphate + Xanthosine 5'-phosphate | cytosol | 3.6.1.66 | WP_007319979.1 | -
GUACYC: Guanylate cyclase | GTP → 3',5'-Cyclic GMP + Diphosphate | cytosol | 4.6.1.2 | WP_040525471.1 | -
PDE4: 3',5'-cyclic-nucleotide phosphodiesterase | 3',5'-Cyclic GMP + H2O → GMP + H+ | cytosol | 3.1.4.35 | WP_007318176.1 | -
NDPK1: Nucleoside-diphosphate kinase (ATP:GDP) | ATP + GDP ⇌ ADP + GTP | cytosol | 2.7.4.6 | WP_083837270.1 | -
NDPK2: Nucleoside-diphosphate kinase (ATP:UDP) | ATP + UDP ⇌ ADP + UTP | cytosol | 2.7.4.6 | WP_083837270.1 | -
NTPP8: Nucleoside triphosphate pyrophosphorylase (utp) | H2O + UTP → H+ + Diphosphate + UMP | cytosol | 3.6.1.8 | WP_007319731.1 | -
NNATr: Nicotinate-nucleotide adenylyltransferase | ATP + H+ + Nicotinate D-ribonucleotide ⇌ Deamino-NAD+ + Diphosphate | cytosol | 2.7.7.18 | WP_040524841.1 | -
NTP3: Nucleoside-triphosphatase (GTP) | GTP + H2O → GDP + H+ + Phosphate | cytosol | 3.6.5.6 | WP_007315838.1 | -
NTPP2: Nucleoside triphosphate pyrophosphorylase (gtp) | GTP + H2O → GMP + H+ + Diphosphate | cytosol | 3.6.1.8 | WP_007319731.1 | -
NTPP6: Nucleoside triphosphate pyrophosphorylase (atp) | ATP + H2O → AMP + H+ + Diphosphate | cytosol | 3.6.1.8 | WP_007319731.1 | -
NTPTP2: Nucleoside triphosphate tripolyhydrolase | GTP + H2O → Guanosine + Inorganic triphosphate | cytosol | - | WP_007316669.1 | -
RNDR1: Ribonucleoside-diphosphate reductase (ADP) | ADP + Reduced thioredoxin → DADP + H2O + Oxidized thioredoxin | cytosol | 1.17.4.1 | WP_007316604.1 | -
DADK: Deoxyadenylate kinase | ATP + DAMP ⇌ ADP + DADP | cytosol | 2.7.4.3 | WP_007316662.1 | -
NDPK8: Nucleoside-diphosphate kinase (ATP:dADP) | ATP + DADP ⇌ ADP + DATP | cytosol | 2.7.4.6 | WP_083837270.1 | -
NTPP5: Nucleoside triphosphate pyrophosphorylase (datp) | DATP + H2O → DAMP + H+ + Diphosphate | cytosol | 3.6.1.19 | WP_007319731.1 | -
RNDR2: Ribonucleoside-diphosphate reductase (GDP) | GDP + Reduced thioredoxin → DGDP + H2O + Oxidized thioredoxin | cytosol | 1.17.4.1 | WP_007316604.1 or (WP_007320175.1 and WP_007320179.1) | -
DGK1: Deoxyguanylate kinase (dGMP:ATP) | ATP + DGMP ⇌ ADP + DGDP | cytosol | 2.7.4.8 | WP_083837275.1 | -
NDPK5: Nucleoside-diphosphate kinase (ATP:dGDP) | ATP + DGDP ⇌ ADP + DGTP | cytosol | 2.7.4.6 | WP_083837270.1 | -
NTPP1: Nucleoside triphosphate pyrophosphorylase (dgtp) | DGTP + H2O → DGMP + H+ + Diphosphate | cytosol | 3.6.1.19 | WP_007319731.1 | -
NTPTP1: Nucleoside triphosphate tripolyhydrolase | DGTP + H2O → Deoxyguanosine + Inorganic triphosphate | cytosol | 3.1.5.1 | WP_007316669.1 | -
RNDR4: Ribonucleoside-diphosphate reductase (UDP) | Reduced thioredoxin + UDP → DUDP + H2O + Oxidized thioredoxin | cytosol | 1.17.4.1 | WP_007316604.1 | -
RNTR2c: Ribonucleoside-triphosphate reductase (GTP) (flavodoxin) | GTP + Flavodoxin (reduced) - obsolete → DGTP + H2O + Flavodoxin (oxidized) - obsolete | cytosol | - | - | -